Alanine, aspartate and glutamate metabolism - Hafnia alvei
KEGG pathway hav00250
Organism: Hafnia alvei (Prokaryotes > Bacteria > Enterobacteria > Hafnia)
Derived from the reference map by orthology, which does not show that the pathway is active here.
Only part of this genome's gene assignments is listed here.
Class: Metabolism > Amino acid metabolism

GABA (gamma-Aminobutyrate) shunt (module M00027, complete in this genome):
(1) L-Glutamate => 4-Aminobutanoate. L-Glutamate <=> 4-Aminobutanoate + CO2 (R00261, EC 4.1.1.15). Catalysed by glutamate decarboxylase: AT03_19075.
(2) 4-Aminobutanoate <=> Succinate semialdehyde. 4-Aminobutanoate + 2-Oxoglutarate <=> Succinate semialdehyde + L-Glutamate (R01648, EC 2.6.1.19). Catalysed by 4-aminobutyrate aminotransferase / (S)-3-amino-2-methylpropionate transaminase / 5-aminovalerate transaminase: AT03_07555, AT03_18545.
(3) Succinate semialdehyde => Succinate. Succinate semialdehyde + NAD+ + H2O <=> Succinate + NADH + H+ (R00713, EC 1.2.1.16). Catalysed by succinate-semialdehyde dehydrogenase / glutarate-semialdehyde dehydrogenase: AT03_06170, gabD (AT03_16935), gabD (AT03_18550), gabD (AT03_19060). Alternatively: Succinate semialdehyde + NADP+ + H2O <=> Succinate + NADPH + H+ (R00714, EC 1.2.1.16, 1.2.1.79). Catalysed by succinate-semialdehyde dehydrogenase / glutarate-semialdehyde dehydrogenase: AT03_06170, gabD.

Further reactions:
  L-Glutamate <=> Ammonia + 2-Oxoglutarate. L-Glutamate + NADP+ + H2O <=> 2-Oxoglutarate + Ammonia + NADPH + H+ (R00248, EC 1.4.1.13). Catalysed by glutamate synthase (NADPH) large chain: gltB (AT03_18815).
  L-Glutamine + 2-Oxoglutarate => L-Glutamate. 2 L-Glutamate + NADP+ <=> L-Glutamine + 2-Oxoglutarate + NADPH + H+ (R00114, EC 1.4.1.13). Catalysed by glutamate synthase (NADPH) large chain: gltB.
  L-Glutamate => L-Glutamine. ATP + L-Glutamate + Ammonia <=> ADP + Orthophosphate + L-Glutamine (R00253, EC 6.3.1.2). Catalysed by glutamine synthetase: glnA (AT03_00350).
  L-Glutamine => Ammonia + L-Glutamate. L-Glutamine + H2O <=> L-Glutamate + Ammonia (R00256, EC 3.5.1.2, 6.3.5.5). Catalysed by glutaminase: AT03_19085; carbamoyl-phosphate synthase large subunit: carB (AT03_18420); carbamoyl-phosphate synthase small subunit: AT03_18425.
  L-Glutamine => Carbamoyl phosphate. 2 ATP + L-Glutamine + HCO3- + H2O <=> 2 ADP + Orthophosphate + L-Glutamate + Carbamoyl phosphate (R00575, EC 6.3.5.5). Catalysed by carbamoyl-phosphate synthase large subunit: carB; carbamoyl-phosphate synthase small subunit: AT03_18425.
  L-Glutamine => D-Glucosamine 6-phosphate. L-Glutamine + D-Fructose 6-phosphate <=> L-Glutamate + D-Glucosamine 6-phosphate (R00768, EC 2.6.1.16). Catalysed by glutamine---fructose-6-phosphate transaminase (isomerizing): AT03_00625.
  (S)-1-Pyrroline-5-carboxylate <=> L-Glutamate. (S)-1-Pyrroline-5-carboxylate + NAD+ + 2 H2O <=> L-Glutamate + NADH + H+ (R00707, EC 1.2.1.88). Catalysed by RHH-type transcriptional regulator, proline utilization regulon repressor / proline dehydrogenase / delta 1-pyrroline-5-carboxylate dehydrogenase: putA (AT03_13080).
  (S)-1-Pyrroline-5-carboxylate <=> L-Glutamate. (S)-1-Pyrroline-5-carboxylate + NADP+ + 2 H2O <=> L-Glutamate + NADPH + H+ (R00708, EC 1.2.1.88). Catalysed by RHH-type transcriptional regulator, proline utilization regulon repressor / proline dehydrogenase / delta 1-pyrroline-5-carboxylate dehydrogenase: putA.
  L-Alanine <=> Pyruvate. L-Alanine + 2-Oxoglutarate <=> Pyruvate + L-Glutamate (R00258, EC 2.6.1.2). Catalysed by alanine-synthesizing transaminase: AT03_14760.
  L-Aspartate <=> Oxaloacetate. L-Aspartate + 2-Oxoglutarate <=> Oxaloacetate + L-Glutamate (R00355, EC 2.6.1.1). Catalysed by aspartate aminotransferase: AT03_08415.
  L-Aspartate => L-Asparagine. ATP + L-Aspartate + Ammonia <=> AMP + Diphosphate + L-Asparagine (R00483, EC 6.3.1.1). Catalysed by aspartate--ammonia ligase: AT03_00550.
  L-Asparagine => L-Aspartate. L-Asparagine + H2O <=> L-Aspartate + Ammonia (R00485, EC 3.5.1.1). Catalysed by L-asparaginase: ansB (AT03_08270), ansA (AT03_10050).
  L-Aspartate => Fumarate. L-Aspartate <=> Fumarate + Ammonia (R00490, EC 4.3.1.1). Catalysed by aspartate ammonia-lyase: aspA (AT03_02935).
  L-Aspartate <=> L-Asparagine. ATP + L-Aspartate + L-Glutamine + H2O <=> AMP + Diphosphate + L-Asparagine + L-Glutamate (R00578, EC 6.3.5.4). Catalysed by asparagine synthase (glutamine-hydrolysing): asnB (AT03_06660).

Modules complete in this genome:
  GABA (gamma-Aminobutyrate) shunt (M00027)
